AGORA2 Bacteroides faecis ERR1022362: Fructose and mannose metabolism
Organism: Bacteroides faecis ERR1022362
18 reactions and 21 genes.

reaction | equation | compartment | EC | gene rule | PMID
FBA2: D-Fructose 1-Phosphate D-Glyceraldehyde-3-Phosphate-Lyase | D-Fructose 1-phosphate <-> Dihydroxyacetone phosphate + D-Glyceraldehyde | cytosol | 4.1.2.13 | ERR1022362.contigs.RAST.CDS.2383 | -
FCLPA: L-fuculose 1-phosphate aldolase | L-Fuculose 1-phosphate <-> Dihydroxyacetone phosphate + (S)-lactaldehyde | cytosol | 4.1.2.17 | ERR1022362.contigs.RAST.CDS.2724 | -
RMPA: Rhamnulose-1-phosphate aldolase | L-Rhamnulose 1-phosphate <-> Dihydroxyacetone phosphate + (S)-lactaldehyde | cytosol | 4.1.2.19 | ERR1022362.contigs.RAST.CDS.2555 | -
FCI: L-fucose isomerase | L-fucose <-> L-fuculose | cytosol | 5.3.1.25 | ERR1022362.contigs.RAST.CDS.2725 | -
FCLK: L-fuculokinase | ATP + L-fuculose -> ADP + L-Fuculose 1-phosphate + H+ | cytosol | 2.7.1.51 | ERR1022362.contigs.RAST.CDS.2723 | -
HEX4: Hexokinase (D-Mannose:ATP) | ATP + D-Mannose -> ADP + H+ + D-Mannose 6-phosphate | cytosol | 2.7.1.1, 2.7.1.7 | - | -
MAN6PI: Mannose-6-Phosphate Isomerase | D-Mannose 6-phosphate <-> D-Fructose 6-phosphate | cytosol | 5.3.1.8 | ERR1022362.contigs.RAST.CDS.3262 | -
PMANM: Phosphomannomutase | D-Mannose 1-phosphate <-> D-Mannose 6-phosphate | cytosol | 5.4.2.8 | ERR1022362.contigs.RAST.CDS.4550 | -
MAN1PT: mannose-1-phosphate guanylyltransferase | GTP + H+ + D-Mannose 1-phosphate -> GDP-alpha-D-mannose(2-) + Diphosphate | cytosol | 2.7.7.13 | ERR1022362.contigs.RAST.CDS.2829 | -
GMAND: GDP-D-Mannose Dehydratase | GDP-alpha-D-mannose(2-) -> GDP-4-dehydro-6-deoxy-alpha-D-mannose(2-) + H2O | cytosol | 4.2.1.47 | ERR1022362.contigs.RAST.CDS.619 | -
GFUCS: GDP-L-Fucose Synthase | GDP-4-dehydro-6-deoxy-alpha-D-mannose(2-) + H+ + NADPH -> GDP-L-fucose(2-) + NADP+ | cytosol | 1.1.1.271 | ERR1022362.contigs.RAST.CDS.620 | -
MAN1PT2: Mannose-1-Phosphate Guanylyltransferase (GDP) | GDP + H+ + D-Mannose 1-phosphate -> GDP-alpha-D-mannose(2-) + phosphate | cytosol | 2.7.7.22 | ERR1022362.contigs.RAST.CDS.4477 | -
MANA4: Alpha-galactosidase (EC 3.2.1.22) | H2O + mannotriose (beta-1,4) <-> D-Galactose + Melibiose | cytosol | 3.2.1.22 | ERR1022362.contigs.RAST.CDS.1333 or ERR1022362.contigs.RAST.CDS.3175 or ERR1022362.contigs.RAST.CDS.3177 or ERR1022362.contigs.RAST.CDS.3244 | -
RMI: L-rhamnose isomerase | L-Rhamnose <-> L-Rhamnulose | cytosol | 5.3.1.14 | ERR1022362.contigs.RAST.CDS.2557 | -
RMK: rhamnulokinase | ATP + L-Rhamnulose -> ADP + H+ + L-Rhamnulose 1-phosphate | cytosol | 2.7.1.5 | ERR1022362.contigs.RAST.CDS.2558 | -
SBTD_D2: D-Sorbitol Dehydrogenase (D-Fructose Producing) | NAD+ + D-glucitol -> D-Fructose + H+ + NADH | cytosol | 1.1.1.14, 1.1.1.15 | ERR1022362.contigs.RAST.CDS.1912 | -
HEX7: Hexokinase (D-Fructose:ATP) | ATP + D-Fructose -> ADP + D-Fructose 6-phosphate + H+ | cytosol | 2.7.1.1, 2.7.1.4 | ERR1022362.contigs.RAST.CDS.3409 or ERR1022362.contigs.RAST.CDS.2450 | -
XYLI2: xylose isomerase | D-glucose <-> D-Fructose | cytosol | 5.3.1.5 | ERR1022362.contigs.RAST.CDS.932 | -